Selenocysteinyl-tRNA(Sec) biosynthesis in Pseudochrobactrum asaccharolyticum

Class: Aminoacyl-tRNA biosynthesis. Proteins placed by automatic annotation (unreviewed entries).

Sub-pathway: L-seryl-tRNA(Sec) from L-serine and tRNA(Sec)
Step 1 of 1: serine--tRNA ligase (EC 6.1.1.11). Genes: serS (DFR47_104518, A0A366E037)
  tRNA(Ser) + L-serine + ATP = L-seryl-tRNA(Ser) + AMP + diphosphate + H(+) [RHEA:12292]
  tRNA(Sec) + L-serine + ATP = L-seryl-tRNA(Sec) + AMP + diphosphate + H(+) [RHEA:42580]
